# Quorum sensing - Pseudonocardia alni
KEGG pathway palq02024
Organism: Pseudonocardia alni (Prokaryotes > Bacteria > Actinomycetota > Pseudonocardia)
The steps and any description are KEGG's general ones. This genome's genes are matched to them by orthology.
Only part of this genome's gene assignments is listed here.
Class: Cellular Processes > Cellular community - prokaryotes

[Genes]
  PaSha_06230: 3-deoxy-7-phosphoheptulonate synthase [K01626; EC 2.5.1.54]
  PaSha_25290: AMP-binding protein [K01897; EC 6.2.1.3]
  PaSha_26085: ABC transporter substrate-binding protein [K01999]
  secA (PaSha_16045): preprotein translocase subunit SecA [K03070; EC 7.4.2.8]
  secE (PaSha_14795): preprotein translocase subunit SecE [K03073]
  secG (PaSha_22655): preprotein translocase subunit SecG [K03075]
  secY (PaSha_15090): preprotein translocase subunit SecY [K03076]
  ffh (PaSha_03390): signal recognition particle subunit SRP54 [K03106; EC 3.6.5.4]
  ftsY (PaSha_03425): fused signal recognition particle receptor [K03110]
  yajC (PaSha_22240): preprotein translocase subunit YajC [K03210]
  yidC (PaSha_10735): YidC/Oxa1 family membrane protein insertase [K03217]
  ribD (PaSha_22585): diaminohydroxyphosphoribosylaminopyrimidine deaminase / 5-amino-6-(5-phosphoribosylamino)uracil reductase [K11752; EC 3.5.4.26, 1.1.1.193]
  secD (PaSha_26600): SecD/SecF fusion protein [K12257]
